MapMan bin: External stimuli response > symbiont > symbiosis signalling pathway > NSP1-NSP2 nodulation initiation complex > component NSP2
Species: Triticum dicoccoides
Database: MapMan bin assignment (PLAZA 5.0)
Identifier: 26.10.1.6.2
Parent bin: External stimuli response > symbiont > symbiosis signalling pathway > NSP1-NSP2 nodulation initiation complex

Genes assigned to this bin (2):
- LOC119288731 (protein NODULATION SIGNALING PATHWAY 2-like)
- LOC119293751 (protein NODULATION SIGNALING PATHWAY 2-like)
